LPS core biosynthesis in Photobacterium malacitanum

Class: Bacterial outer membrane biogenesis. Proteins placed by automatic annotation (unreviewed entries).

Member: D-glycero-beta-D-manno-heptose 1-phosphate adenylyltransferase (EC 2.7.7.70); D-glycero-beta-D-manno-heptose-7-phosphate kinase (EC 2.7.1.167). Genes: hldE (PMAL9190_03112, A0A1Y6MM24)
  D-glycero-beta-D-manno-heptose 1-phosphate + ATP + H(+) = ADP-D-glycero-beta-D-manno-heptose + diphosphate [RHEA:27465]
  D-glycero-beta-D-manno-heptose 7-phosphate + ATP = D-glycero-beta-D-manno-heptose 1,7-bisphosphate + ADP + H(+) [RHEA:27473]
Member: lipid IVA 3-deoxy-D-manno-octulosonic acid transferase (EC 2.4.99.12). Genes: waaA (PMAL9190_02772, A0A1Y6MMH1)
  lipid IVA (E. coli) + CMP-3-deoxy-beta-D-manno-octulosonate = alpha-Kdo-(2->6)-lipid IVA (E. coli) + CMP + H(+) [RHEA:28066]
Member: 3-deoxy-D-manno-octulosonic acid kinase (EC 2.7.1.166). Genes: kdkA (PMAL9190_02773, A0A1Y6MMH7)
  an alpha-Kdo-(2->6)-lipid IVA + ATP = a 4-O-phospho-alpha-Kdo-(2->6)-lipid IVA + ADP + H(+) [RHEA:74271]
